# Mycolic acid biosynthesis - Psychroflexus sp. ALD_RP9
KEGG pathway psyd00074
Organism: Psychroflexus sp. ALD_RP9 (Prokaryotes > Bacteria > Bacteroidota > Psychroflexus)
Derived from the reference map by orthology, which does not show that the pathway is active here.
Only part of this genome's gene assignments is listed here.
Class: Metabolism > Lipid metabolism

Mycolic acids are alpha-alkyl, beta-hydroxy long-chain fatty acids, which are essential components of the cell walls of mycobacteria and related bacteria such as Nocardia and Rhodococcus. The structures of mycolic acids are composed of a meromycolic chain and an alpha-branch. Functional groups and carbon chain lengths vary depending on the genus, species and strain levels of bacteria. Corynebacteria also synthesize mycolic acids, called corynomycolic acids, which are shorter and less modified than mycobacterial mycolic acids. In mycobacteria, the biosynthetic pathway starts with de novo synthesis and elongation of fatty acids by FAS I and FAS II, respectively. FAS II products undergo further elongation, desaturation and modification to produce meromycolic acids, while carboxylation of very-long-chain acyl-CoA further elongated by FAS I yields carboxyacyl-CoA (alpha-branch). Mycolic beta-ketoester formed by condensation of the activated meromycolic chain and the carboxylated acyl chain, upon reduction, leads to the mature mycolate, TMM (trehalose monomycolate). Mycolyltransferase (Ag85) then catalyzes the transfer of a mycolate from TMM to the cell wall arabinogalactan and to other TMMs to form mAGP and TDM (trehalose dimycolate), respectively.

## Reactions
Malonyl-CoA + Acyl-carrier protein => Malonyl-[acyl-carrier protein]. Malonyl-CoA + Acyl-carrier protein <=> CoA + Malonyl-[acyl-carrier protein] (R01626, EC 2.3.1.39). Catalysed by [acyl-carrier-protein] S-malonyltransferase: fabD (IMZ30_02785).
